MapMan bin: Vesicle trafficking > post-Golgi trafficking > clathrin coated vesicle (CCV) machinery > TPLATE cargo co-adaptor complex > component TPLATE
Species: Solanum lycopersicum
Database: MapMan bin assignment (PLAZA 5.0)
Identifier: 22.3.1.7.1
Parent bin: Vesicle trafficking > post-Golgi trafficking > clathrin coated vesicle (CCV) machinery > TPLATE cargo co-adaptor complex

Genes assigned to this bin (1):
- LOC101264178 (protein TPLATE)
